Amino acids and related molecules in Allokutzneria albata DSM 44149
Subsystem of EMBL GEMs Allokutzneria albata DSM 44149, a genome-scale metabolic model of Allokutzneria albata DSM 44149. It holds 7 reactions and 7 genes.
The model file names no subsystems; reactions are grouped by the subsystem or pathway that their identifiers have in BiGG, VMH, KEGG or MetaCyc, so a group may be only a fragment of its pathway.

- L-Arginine + H2O => Urea + L Ornithine in the cytosol. Arginase (EC 3.5.3.1), encoded by WP_081899963.1.
- 2-Oxoglutarate + L Ornithine => L-Glutamate + L-Glutamate 5-semialdehyde in the cytosol. Ornithine transaminase (EC 2.6.1.13), encoded by WP_030429797.1.
- L-Glutamate + 3-(Imidazol-4-yl)-2-oxopropyl phosphate => 2-Oxoglutarate + H+ + L-Histidinol phosphate in the cytosol. Histidinol phosphate transaminase (EC 2.6.1.9), encoded by WP_030432857.1.
- D-Alanyl-D-alanine + H2O => 2 D-Alanine in the extracellular space. D alanyl aminopeptidase (EC 3.4.13.22), encoded by WP_030432923.1.
- Reduced glutathione + H2O <=> Cys-Gly + L-Glutamate in the extracellular space. Gamma glutamyltransferase (EC 3.4.19, 3.4.19.13), encoded by WP_052406730.1.
- H2O + 4-Imidazolone-5-propanoate => N-Formimidoyl-L-glutamate in the cytosol. Imidazolonepropionase (EC 3.5.2, 3.5.2.7), encoded by WP_030426750.1.
- L-Cysteine + H2O => H+ + Hydrogen sulfide + Ammonium + Pyruvate in the cytosol. Tryptophanase  L cysteine (EC 4.4.1.1, 4.4.1.28, 4.4.1.8), encoded by WP_043811585.1.